One subsystem of ecHepG2 (ecModels, ecHepG2), a genome-scale metabolic model of Homo sapiens: 18 reactions and 4 genes.

reaction | equation | compartment | EC | gene rule | PMID
(No1) | H+ [cytosol] + myristoyl-CoA [cytosol] + NADPH [cytosol] + O2 [cytosol] + 0.00079365 prot_O00767 [extracellular] → (9E)-tetradecenoyl-CoA [cytosol] + 2 H2O [cytosol] + NADP+ [cytosol] | several | - | SCD | -
(No1) | H+ [cytosol] + myristoyl-CoA [cytosol] + NADPH [cytosol] + O2 [cytosol] + 0.00079365 prot_O00767 [extracellular] → (7Z)-tetradecenoyl-CoA [cytosol] + 2 H2O [cytosol] + NADP+ [cytosol] | several | - | SCD | -
(No1) | H+ [cytosol] + myristoyl-CoA [cytosol] + NADPH [cytosol] + O2 [cytosol] + 0.00079365 prot_O00767 [extracellular] → 5-tetradecenoyl-CoA [cytosol] + 2 H2O [cytosol] + NADP+ [cytosol] | several | - | SCD | -
(No1) | H+ [cytosol] + NADPH [cytosol] + O2 [cytosol] + palmitoyl-CoA [cytosol] + 0.00079365 prot_O00767 [extracellular] → 2 H2O [cytosol] + NADP+ [cytosol] + palmitoleoyl-CoA [cytosol] | several | - | SCD | -
(No1) | H+ [cytosol] + NADPH [cytosol] + O2 [cytosol] + palmitoyl-CoA [cytosol] + 0.00079365 prot_O00767 [extracellular] → 7-hexadecenoyl-CoA [cytosol] + 2 H2O [cytosol] + NADP+ [cytosol] | several | - | SCD | -
(No1) | H+ [cytosol] + NADPH [cytosol] + O2 [cytosol] + stearoyl-CoA [cytosol] + 0.00079365 prot_O00767 [extracellular] → (13Z)-octadecenoyl-CoA [cytosol] + 2 H2O [cytosol] + NADP+ [cytosol] | several | - | SCD | -
(No1) | H+ [cytosol] + NADPH [cytosol] + O2 [cytosol] + stearoyl-CoA [cytosol] + 0.00079365 prot_O00767 [extracellular] → cis-vaccenoyl-CoA [cytosol] + 2 H2O [cytosol] + NADP+ [cytosol] | several | - | SCD | -
(No1) | H+ [cytosol] + NADPH [cytosol] + O2 [cytosol] + stearoyl-CoA [cytosol] + 0.00079365 prot_O00767 [extracellular] → 2 H2O [cytosol] + NADP+ [cytosol] + oleoyl-CoA [cytosol] | several | - | SCD | -
(arm) | H+ + NADPH + O2 + oleoyl-CoA → pmet_HMR_2359 | cytosol | - | FADS2 or FADS1 or FADS3 | -
(No1) | pmet_HMR_2359 [cytosol] + 0.0073409 prot_O95864 [extracellular] → (6Z,9Z)-octadecadienoyl-CoA [cytosol] + 2 H2O [cytosol] + NADP+ [cytosol] | several | - | FADS2 | -
(No2) | pmet_HMR_2359 [cytosol] + 0.00079365 prot_O60427 [extracellular] → (6Z,9Z)-octadecadienoyl-CoA [cytosol] + 2 H2O [cytosol] + NADP+ [cytosol] | several | - | FADS1 | -
(No3) | pmet_HMR_2359 [cytosol] + 0.00079365 prot_Q9Y5Q0 [extracellular] → (6Z,9Z)-octadecadienoyl-CoA [cytosol] + 2 H2O [cytosol] + NADP+ [cytosol] | several | - | FADS3 | -
(No1) | H+ [cytosol] + NADPH [cytosol] + O2 [cytosol] + stearoyl-CoA [cytosol] + 0.00079365 prot_O00767 [extracellular] → (9E)-octadecenoyl-CoA [cytosol] + 2 H2O [cytosol] + NADP+ [cytosol] | several | - | SCD | -
(No1) | H+ [cytosol] + NADPH [cytosol] + O2 [cytosol] + stearoyl-CoA [cytosol] + 0.00079365 prot_O00767 [extracellular] → (7Z)-octadecenoyl-CoA [cytosol] + 2 H2O [cytosol] + NADP+ [cytosol] | several | - | SCD | -
(arm) | (8Z,11Z)-eicosadienoyl-CoA + H+ + NADPH + O2 → pmet_HMR_2365 | cytosol | - | FADS2 or FADS1 or FADS3 | -
(No1) | 0.0073409 prot_O95864 [extracellular] + pmet_HMR_2365 [cytosol] → (5Z,8Z,11Z)-eicosatrienoyl-CoA [cytosol] + 2 H2O [cytosol] + NADP+ [cytosol] | several | - | FADS2 | -
(No2) | 0.00079365 prot_O60427 [extracellular] + pmet_HMR_2365 [cytosol] → (5Z,8Z,11Z)-eicosatrienoyl-CoA [cytosol] + 2 H2O [cytosol] + NADP+ [cytosol] | several | - | FADS1 | -
(No3) | 0.00079365 prot_Q9Y5Q0 [extracellular] + pmet_HMR_2365 [cytosol] → (5Z,8Z,11Z)-eicosatrienoyl-CoA [cytosol] + 2 H2O [cytosol] + NADP+ [cytosol] | several | - | FADS3 | -

Genes: SCD, FADS2, FADS1, FADS3

Subsystem: Fatty acid desaturation (even-chain)